# Protein homeostasis > protein quality control > mitochondrial Hsp70 chaperone system

Organism: Oryza sativa ssp. indica
Source: MapMan bin assignment (PLAZA 5.0)

Protein homeostasis > protein quality control > mitochondrial Hsp70 chaperone system > chaperone (mtHsc70) (3):
- OsR498G0917733200.01
- OsR498G0204856200.01
- OsR498G0305113000.01

Protein homeostasis > protein quality control > mitochondrial Hsp70 chaperone system > co-chaperone (Hsp40) (1):
OsR498G1221016100.01

Protein homeostasis > protein quality control > mitochondrial Hsp70 chaperone system > nucleotide exchange factor (MGE) (2):
OsR498G0815825400.01 OsR498G0916929200.01

Identifier: 19.1.3
Parent bin: Protein homeostasis > protein quality control
Child terms with annotated genes: Protein homeostasis > protein quality control > mitochondrial Hsp70 chaperone system > chaperone (mtHsc70) (3); Protein homeostasis > protein quality control > mitochondrial Hsp70 chaperone system > co-chaperone (Hsp40) (1); Protein homeostasis > protein quality control > mitochondrial Hsp70 chaperone system > nucleotide exchange factor (MGE) (2)
